MapMan bin: Chromatin organisation > nucleosome remodeling > INO80 chromatin remodeling complex > component IES6
Species: Physcomitrium patens
Database: MapMan bin assignment (PLAZA 5.0)
Identifier: 12.4.3.4
Parent bin: Chromatin organisation > nucleosome remodeling > INO80 chromatin remodeling complex

Genes assigned to this bin (2):
- Pp3c14_10610
- Pp3c14_10611
